Clusters of the STRING functional association network
Organism: Capsella rubella

Mixed, incl. Glutathione peroxidase activity, and Flavonoid binding: GST35, R0F6A7_9BRAS, R0FGP5_9BRAS, R0FNS8_9BRAS, R0GJS2_9BRAS, R0GJT8_9BRAS, R0GP33_9BRAS, GSTF2, R0HLL4_9BRAS, R0HR31_9BRAS, R0HRH0_9BRAS, R0HUQ4_9BRAS, GSTF8, DHAR2, R0IG36_9BRAS, GSTF1, GSTU6
Mixed, incl. Glutathione peroxidase, and Flavonoid binding: R0FGP5_9BRAS, R0FNS8_9BRAS, R0GJS2_9BRAS, R0GJT8_9BRAS, GSTF2, R0HLL4_9BRAS, R0HR31_9BRAS, R0HRH0_9BRAS, R0HUQ4_9BRAS, DHAR2, GSTF1
Mixed, incl. Glutathione peroxidase, and Glutathione reductase: R0FGP5_9BRAS, R0FNS8_9BRAS, R0GJT8_9BRAS, R0HLL4_9BRAS, R0HR31_9BRAS, DHAR2
Mixed, incl. Mitochondrial small ribosomal subunit, and Mitochondrial large ribosomal subunit: R0EZ23_9BRAS, R0F164_9BRAS, R0FHA0_9BRAS, R0FPQ4_9BRAS, R0G697_9BRAS, R0G7F2_9BRAS, R0G7L4_9BRAS, R0GBF7_9BRAS, R0GNV6_9BRAS, R0GU02_9BRAS, R0HCT0_9BRAS, R0HLC4_9BRAS, R0HLU2_9BRAS, R0HRU1_9BRAS, R0HVV9_9BRAS, R0HY16_9BRAS, R0I2H4_9BRAS, R0I414_9BRAS, R0I779_9BRAS, R0I7F4_9BRAS, R0ICQ8_9BRAS, R0IFV1_9BRAS
Mixed, incl. Mitochondrial large ribosomal subunit, and Ribosomal protein L9: R0F164_9BRAS, R0FHA0_9BRAS, R0G697_9BRAS, R0G7L4_9BRAS, R0GBF7_9BRAS, R0GNV6_9BRAS, R0HCT0_9BRAS, R0HLC4_9BRAS, R0I2H4_9BRAS, R0I414_9BRAS, R0IFV1_9BRAS
Glutathione S-transferase, C-terminal domain, and Glutathione peroxidase: GST32, R0FRI9_9BRAS, GSTU5, R0HQX0_9BRAS, R0HR82_9BRAS, GSTU16
Mixed, incl. Ribosomal protein L9, and Ribosomal protein L11, bacterial-type: R0F164_9BRAS, R0FHA0_9BRAS, R0G7L4_9BRAS, R0GBF7_9BRAS, R0GNV6_9BRAS, R0HCT0_9BRAS
Nitrotoluene metabolic process, and Glutathione S-transferase L1/2/3: GSTT1, R0GE00_9BRAS, R0GKA7_9BRAS, GSTU4, R0HDG4_9BRAS
Glutathione S-transferase Omega/GSH, and Maleylacetoacetate isomerase activity: R0EX98_9BRAS, R0GNE5_9BRAS, R0GQG6_9BRAS, R0H7W0_9BRAS, TCHQD1, GSTF6
Homogentisate catabolic process, and ARGOS/ARL/OSR1: R0EWR1_9BRAS, R0FL70_9BRAS, R0FS40_9BRAS, R0HFK8_9BRAS, R0INZ4_9BRAS
Mixed, incl. Glutathione synthesis and recycling, and Cysteine catabolic process: R0F4V5_9BRAS, R0F533_9BRAS, R0F549_9BRAS, R0F9X6_9BRAS, R0FEG1_9BRAS, R0FPX0_9BRAS, R0GRC1_9BRAS, R0GTS5_9BRAS, R0GUC4_9BRAS, R0GV94_9BRAS, R0GXB8_9BRAS, R0GYQ5_9BRAS, R0H1L0_9BRAS, R0H761_9BRAS, R0HBZ2_9BRAS, R0HCH5_9BRAS, R0HJK4_9BRAS, R0HQP2_9BRAS, R0HXB5_9BRAS, R0HZA7_9BRAS, R0I815_9BRAS, R0IAX2_9BRAS, R0ILY1_9BRAS
Glutathione synthesis and recycling, and Glutamate--cysteine ligase, GCS2: R0F4V5_9BRAS, R0F533_9BRAS, R0F549_9BRAS, R0F9X6_9BRAS, R0GUC4_9BRAS, R0GV94_9BRAS, R0GXB8_9BRAS, R0GYQ5_9BRAS, R0H1L0_9BRAS, R0H761_9BRAS, R0HQP2_9BRAS, R0HXB5_9BRAS, R0I815_9BRAS
Glutathione biosynthetic process, and Cytosol aminopeptidase family, catalytic domain: R0F4V5_9BRAS, R0F533_9BRAS, R0F549_9BRAS, R0GYQ5_9BRAS, R0H761_9BRAS, R0HXB5_9BRAS
Cysteine catabolic process, and Sulfurtransferase TST/MPST-like: R0FEG1_9BRAS, R0GTS5_9BRAS, R0HBZ2_9BRAS, R0HCH5_9BRAS, R0HJK4_9BRAS, R0HZA7_9BRAS, R0IAX2_9BRAS, R0ILY1_9BRAS
Mixed, incl. MAPEG family, and Beta-glucosidase GBA2-type: R0H5Q8_9BRAS, R0HIS9_9BRAS, R0HKB3_9BRAS, R0I4W7_9BRAS, R0IA83_9BRAS, GSTU1
Ascorbate and aldarate metabolism, and Rieske [2Fe-2S] iron-sulphur domain: R0EU33_9BRAS, R0EVG3_9BRAS, R0F4I2_9BRAS, R0F652_9BRAS, R0F6A8_9BRAS, R0F882_9BRAS, R0FDM4_9BRAS, R0FF34_9BRAS, R0FF40_9BRAS, R0FH73_9BRAS, R0FHD2_9BRAS, R0FLF2_9BRAS, R0FN42_9BRAS, R0FPQ0_9BRAS, R0FV21_9BRAS, R0FXF4_9BRAS, R0G9Y1_9BRAS, R0GBA4_9BRAS, R0GGB3_9BRAS, R0GH33_9BRAS, R0GJE7_9BRAS, R0GPK4_9BRAS, R0GR27_9BRAS, DHAR1, R0GS45_9BRAS, R0GTG8_9BRAS, R0GVU9_9BRAS, R0H1P7_9BRAS, R0H422_9BRAS, R0H5W4_9BRAS, R0H7Z9_9BRAS, R0H9J5_9BRAS, R0HAN2_9BRAS, R0HBG2_9BRAS, R0HHF3_9BRAS, R0HK47_9BRAS, R0HR10_9BRAS, R0I025_9BRAS, R0I482_9BRAS, R0I4Z9_9BRAS, R0I6X6_9BRAS, R0I938_9BRAS, R0I9C2_9BRAS, R0IAD7_9BRAS
Ascorbate and aldarate metabolism: R0EVG3_9BRAS, R0F4I2_9BRAS, R0F652_9BRAS, R0F6A8_9BRAS, R0FDM4_9BRAS, R0FF34_9BRAS, R0FHD2_9BRAS, R0FLF2_9BRAS, R0FPQ0_9BRAS, R0FV21_9BRAS, R0G9Y1_9BRAS, R0GBA4_9BRAS, R0GH33_9BRAS, R0GPK4_9BRAS, R0GR27_9BRAS, DHAR1, R0GTG8_9BRAS, R0GVU9_9BRAS, R0H1P7_9BRAS, R0H5W4_9BRAS, R0H7Z9_9BRAS, R0H9J5_9BRAS, R0HAN2_9BRAS, R0HBG2_9BRAS, R0HHF3_9BRAS, R0I025_9BRAS, R0I482_9BRAS, R0I4Z9_9BRAS, R0I6X6_9BRAS, R0IAD7_9BRAS
Ascorbate and aldarate metabolism: R0FHD2_9BRAS, R0FLF2_9BRAS, R0FPQ0_9BRAS, R0FV21_9BRAS, R0GBA4_9BRAS, R0GH33_9BRAS, R0GPK4_9BRAS, R0GR27_9BRAS, DHAR1, R0GTG8_9BRAS, R0GVU9_9BRAS, R0H1P7_9BRAS, R0H5W4_9BRAS, R0H7Z9_9BRAS, R0H9J5_9BRAS, R0HAN2_9BRAS, R0I482_9BRAS, R0I6X6_9BRAS, R0IAD7_9BRAS
Ascorbate and aldarate metabolism: R0FHD2_9BRAS, R0FPQ0_9BRAS, R0FV21_9BRAS, R0GBA4_9BRAS, R0GPK4_9BRAS, R0GR27_9BRAS, DHAR1, R0GVU9_9BRAS, R0H5W4_9BRAS, R0H7Z9_9BRAS, R0HAN2_9BRAS, R0I6X6_9BRAS, R0IAD7_9BRAS
Mixed, incl. Ascorbate glutathione cycle, and L-gulonolactone oxidase, plant: R0FHD2_9BRAS, R0FPQ0_9BRAS, R0FV21_9BRAS, R0GPK4_9BRAS, R0GR27_9BRAS, DHAR1, R0H5W4_9BRAS, R0HAN2_9BRAS
GDP-L-galactose/GDP-D-glucose phosphorylase, and L-ascorbic acid biosynthetic process: R0F4I2_9BRAS, R0F6A8_9BRAS, R0FF34_9BRAS, R0G9Y1_9BRAS, R0HHF3_9BRAS, R0I025_9BRAS
Mixed, incl. Monodehydroascorbate reductase (NADH) activity, and Rieske [2Fe-2S] iron-sulphur domain: R0EU33_9BRAS, R0F882_9BRAS, R0FF40_9BRAS, R0FH73_9BRAS, R0FN42_9BRAS, R0FXF4_9BRAS, R0GGB3_9BRAS, R0GJE7_9BRAS, R0GS45_9BRAS, R0H422_9BRAS, R0HR10_9BRAS
Monodehydroascorbate reductase (NADH) activity, and Nitrite reductase activity: R0EU33_9BRAS, R0F882_9BRAS, R0FN42_9BRAS, R0GGB3_9BRAS, R0HR10_9BRAS
Mitochondrial small ribosomal subunit, and Trigger factor: R0EZ23_9BRAS, R0FPQ4_9BRAS, R0G7F2_9BRAS, R0GU02_9BRAS, R0HLU2_9BRAS, R0HRU1_9BRAS, R0HVV9_9BRAS, R0HY16_9BRAS, R0I779_9BRAS, R0I7F4_9BRAS, R0ICQ8_9BRAS
Oxidoreductase activity, acting on a sulfur group of donors, disulfide as acceptor, and Peroxiredoxin activity: R0F303_9BRAS, R0F644_9BRAS, R0F7S8_9BRAS, R0F9X1_9BRAS, R0FJR4_9BRAS, R0FKC7_9BRAS, R0FR96_9BRAS, R0FRB7_9BRAS, R0FTE2_9BRAS, R0FZB7_9BRAS, R0G5C5_9BRAS, R0G6B3_9BRAS, R0G6I8_9BRAS, R0G738_9BRAS, R0G7J1_9BRAS, R0G7K1_9BRAS, R0G7N9_9BRAS, R0GDD7_9BRAS, R0GEL8_9BRAS, R0GKH6_9BRAS, R0GKK9_9BRAS, R0GKM2_9BRAS, R0GP47_9BRAS, R0GP95_9BRAS, R0GPE5_9BRAS, R0GRH0_9BRAS, R0GRY4_9BRAS, R0GT92_9BRAS, R0GTA3_9BRAS, R0H005_9BRAS, R0H0Q5_9BRAS, R0H1T7_9BRAS, R0H9A4_9BRAS, R0HBT1_9BRAS, R0HDI7_9BRAS, R0HEI9_9BRAS, R0HJ12_9BRAS, R0HL85_9BRAS, R0HP58_9BRAS, R0HQR5_9BRAS, R0HRJ7_9BRAS, R0HYY9_9BRAS, R0I041_9BRAS, R0I0T4_9BRAS, R0I3D2_9BRAS, R0I4J5_9BRAS, R0I5X3_9BRAS, R0I9B3_9BRAS, R0I9B8_9BRAS, R0IHZ5_9BRAS, R0IJD5_9BRAS, R0IJR8_9BRAS, R0IK02_9BRAS, R0INT7_9BRAS
Peroxiredoxin activity, and Inflammasomes: R0F303_9BRAS, R0F7S8_9BRAS, R0F9X1_9BRAS, R0FJR4_9BRAS, R0FKC7_9BRAS, R0FR96_9BRAS, R0FTE2_9BRAS, R0FZB7_9BRAS, R0G5C5_9BRAS, R0G6I8_9BRAS, R0G7J1_9BRAS, R0G7K1_9BRAS, R0G7N9_9BRAS, R0GDD7_9BRAS, R0GEL8_9BRAS, R0GKH6_9BRAS, R0GKK9_9BRAS, R0GKM2_9BRAS, R0GPE5_9BRAS, R0GT92_9BRAS, R0GTA3_9BRAS, R0HBT1_9BRAS, R0HDI7_9BRAS, R0HJ12_9BRAS, R0HL85_9BRAS, R0HP58_9BRAS, R0HQR5_9BRAS, R0HRJ7_9BRAS, R0HYY9_9BRAS, R0I041_9BRAS, R0I0T4_9BRAS, R0I4J5_9BRAS, R0I5X3_9BRAS, R0I9B3_9BRAS, R0IHZ5_9BRAS, R0IJD5_9BRAS, R0IJR8_9BRAS, R0IK02_9BRAS, R0INT7_9BRAS
Peroxiredoxin activity, and Inflammasomes: R0F7S8_9BRAS, R0F9X1_9BRAS, R0FJR4_9BRAS, R0FKC7_9BRAS, R0FR96_9BRAS, R0FTE2_9BRAS, R0FZB7_9BRAS, R0G5C5_9BRAS, R0G6I8_9BRAS, R0G7J1_9BRAS, R0G7K1_9BRAS, R0G7N9_9BRAS, R0GDD7_9BRAS, R0GEL8_9BRAS, R0GKH6_9BRAS, R0GKK9_9BRAS, R0GKM2_9BRAS, R0GPE5_9BRAS, R0GT92_9BRAS, R0HBT1_9BRAS, R0HDI7_9BRAS, R0HL85_9BRAS, R0HP58_9BRAS, R0HRJ7_9BRAS, R0I041_9BRAS, R0I0T4_9BRAS, R0I4J5_9BRAS, R0I5X3_9BRAS, R0IHZ5_9BRAS, R0IJD5_9BRAS, R0IJR8_9BRAS, R0IK02_9BRAS, R0INT7_9BRAS
Redox-active center, and Peroxiredoxin activity: R0F7S8_9BRAS, R0FJR4_9BRAS, R0FR96_9BRAS, R0G5C5_9BRAS, R0G6I8_9BRAS, R0G7J1_9BRAS, R0G7K1_9BRAS, R0G7N9_9BRAS, R0GDD7_9BRAS, R0GEL8_9BRAS, R0GKH6_9BRAS, R0GKK9_9BRAS, R0GKM2_9BRAS, R0GPE5_9BRAS, R0GT92_9BRAS, R0HBT1_9BRAS, R0HL85_9BRAS, R0HP58_9BRAS, R0HRJ7_9BRAS, R0I041_9BRAS, R0I0T4_9BRAS, R0I4J5_9BRAS, R0I5X3_9BRAS, R0IHZ5_9BRAS, R0IJD5_9BRAS, R0IJR8_9BRAS, R0IK02_9BRAS, R0INT7_9BRAS
Cell redox homeostasis, and Thioredoxin: R0F7S8_9BRAS, R0FR96_9BRAS, R0G5C5_9BRAS, R0G6I8_9BRAS, R0G7J1_9BRAS, R0G7N9_9BRAS, R0GEL8_9BRAS, R0GKH6_9BRAS, R0GKK9_9BRAS, R0GT92_9BRAS, R0HBT1_9BRAS, R0HL85_9BRAS, R0HP58_9BRAS, R0HRJ7_9BRAS, R0I041_9BRAS, R0I0T4_9BRAS, R0I4J5_9BRAS, R0I5X3_9BRAS, R0IHZ5_9BRAS, R0IJD5_9BRAS, R0IJR8_9BRAS, R0INT7_9BRAS
Cell redox homeostasis, and Thioredoxin: R0F7S8_9BRAS, R0FR96_9BRAS, R0G5C5_9BRAS, R0G6I8_9BRAS, R0G7J1_9BRAS, R0G7N9_9BRAS, R0GKK9_9BRAS, R0GT92_9BRAS, R0HBT1_9BRAS, R0HL85_9BRAS, R0HP58_9BRAS, R0HRJ7_9BRAS, R0I041_9BRAS, R0I4J5_9BRAS, R0I5X3_9BRAS, R0IHZ5_9BRAS
Alkyl hydroperoxide reductase subunit C/ Thiol specific antioxidant, and Antioxidant: R0FR96_9BRAS, R0G6I8_9BRAS, R0HL85_9BRAS, R0I041_9BRAS, R0I4J5_9BRAS
Mitochondrial small ribosomal subunit, and Trigger factor: R0G7F2_9BRAS, R0HRU1_9BRAS, R0HVV9_9BRAS, R0HY16_9BRAS, R0I779_9BRAS, R0ICQ8_9BRAS
Thioredoxin reductase, and Peroxiredoxin, C-terminal: R0F7S8_9BRAS, R0G5C5_9BRAS, R0GT92_9BRAS, R0HBT1_9BRAS, R0IHZ5_9BRAS
SelR domain, and Peptide methionine sulfoxide reductase: R0F644_9BRAS, R0G6B3_9BRAS, R0G738_9BRAS, R0GRH0_9BRAS, R0GRY4_9BRAS, R0H005_9BRAS, R0H0Q5_9BRAS, R0H1T7_9BRAS, R0H9A4_9BRAS, R0HEI9_9BRAS, R0I3D2_9BRAS, R0I9B8_9BRAS
Peptide methionine sulfoxide reductase, and SelR domain: R0F644_9BRAS, R0G6B3_9BRAS, R0G738_9BRAS, R0GRH0_9BRAS, R0H005_9BRAS, R0HEI9_9BRAS, R0I3D2_9BRAS
Glutaredoxin, eukaryotic/virial, and Thioredoxin-like: R0F7W2_9BRAS, R0G9L7_9BRAS, R0GJE3_9BRAS, R0GQW7_9BRAS, R0GSQ0_9BRAS, R0H8K4_9BRAS, R0ICC8_9BRAS
Mixed, incl. Methylglyoxal metabolic process, and Superoxide dismutase activity: R0F261_9BRAS, R0F916_9BRAS, R0FEK4_9BRAS, R0FG17_9BRAS, R0FI22_9BRAS, R0FQ47_9BRAS, R0FWX0_9BRAS, R0FXR6_9BRAS, R0G0D7_9BRAS, R0G5F9_9BRAS, R0G6M5_9BRAS, R0GC43_9BRAS, R0GHY1_9BRAS, R0GJ01_9BRAS, R0GJV0_9BRAS, R0GRP1_9BRAS, R0GS78_9BRAS, R0GT51_9BRAS, R0GTF3_9BRAS, R0GUC0_9BRAS, R0GVB5_9BRAS, R0GW44_9BRAS, R0GW97_9BRAS, R0GWW2_9BRAS, R0GZE5_9BRAS, R0H3A9_9BRAS, R0H4F0_9BRAS, R0HD55_9BRAS, R0HD63_9BRAS, R0HUW0_9BRAS, R0HZ27_9BRAS, R0I0H6_9BRAS, R0I1S8_9BRAS, R0I329_9BRAS, R0IA35_9BRAS, R0IAT0_9BRAS, R0IJ85_9BRAS, R0IL45_9BRAS, R0IP43_9BRAS, R0IQ99_9BRAS
Mixed, incl. Methylglyoxal metabolic process, and Superoxide dismutase activity: R0F261_9BRAS, R0FEK4_9BRAS, R0FG17_9BRAS, R0FI22_9BRAS, R0FQ47_9BRAS, R0FWX0_9BRAS, R0FXR6_9BRAS, R0G0D7_9BRAS, R0G5F9_9BRAS, R0G6M5_9BRAS, R0GC43_9BRAS, R0GHY1_9BRAS, R0GJV0_9BRAS, R0GRP1_9BRAS, R0GS78_9BRAS, R0GT51_9BRAS, R0GTF3_9BRAS, R0GUC0_9BRAS, R0GVB5_9BRAS, R0GW44_9BRAS, R0GWW2_9BRAS, R0GZE5_9BRAS, R0H4F0_9BRAS, R0HD55_9BRAS, R0HD63_9BRAS, R0HUW0_9BRAS, R0I0H6_9BRAS, R0I329_9BRAS, R0IA35_9BRAS, R0IAT0_9BRAS, R0IJ85_9BRAS, R0IL45_9BRAS, R0IP43_9BRAS, R0IQ99_9BRAS
Methylglyoxal metabolic process, and Superoxide dismutase activity: R0FQ47_9BRAS, R0FWX0_9BRAS, R0FXR6_9BRAS, R0G0D7_9BRAS, R0G5F9_9BRAS, R0G6M5_9BRAS, R0GC43_9BRAS, R0GHY1_9BRAS, R0GJV0_9BRAS, R0GRP1_9BRAS, R0GS78_9BRAS, R0GT51_9BRAS, R0GTF3_9BRAS, R0GUC0_9BRAS, R0GVB5_9BRAS, R0GW44_9BRAS, R0GWW2_9BRAS, R0GZE5_9BRAS, R0H4F0_9BRAS, R0HD55_9BRAS, R0HD63_9BRAS, R0HUW0_9BRAS, R0I0H6_9BRAS, R0I329_9BRAS, R0IA35_9BRAS, R0IAT0_9BRAS, R0IJ85_9BRAS, R0IQ99_9BRAS
Superoxide dismutase activity, and Catalase activity: R0FQ47_9BRAS, R0G0D7_9BRAS, R0G5F9_9BRAS, R0GC43_9BRAS, R0GJV0_9BRAS, R0GS78_9BRAS, R0GTF3_9BRAS, R0GUC0_9BRAS, R0GVB5_9BRAS, R0GW44_9BRAS, R0GZE5_9BRAS, R0HD63_9BRAS, R0HUW0_9BRAS, R0I0H6_9BRAS, R0IA35_9BRAS, R0IAT0_9BRAS, R0IQ99_9BRAS
